Corynebacterium-Pseudopelargi (paromita98/RECONSTRUCTION-OF-GENOME-SCALE-METABOLIC-MODEL): acetate conversion to acetyl-CoA
Organism: Corynebacterium pseudopelargi
3 reactions.

1. Acetate:CoA ligase (AMP-forming), EC 6.2.1.1
   ATP + CoA + Acetate → PPi + H+ + AMP + Acetyl-CoA  (cytosol)

2. ATP:acetate adenylyltransferase, EC 6.2.1.1
   ATP + Acetate → PPi + Acetyl adenylate  (cytosol)

3. acetyl adenylate:CoA acetyltransferase, EC 6.2.1.1
   CoA + Acetyl adenylate → H+ + AMP + Acetyl-CoA  (cytosol)